A KEGG organism pathway
Organism: Fulmarus glacialis (Northern fulmar) (Eukaryotes > Animals > Birds > other Neoaves)
Projected from a reference pathway through KEGG orthologs, so not all of it need apply to this organism.

Interactions and regulation (reference wiring, genes placed by orthology):
* Key: -> activation, -| inhibition, => induced expression, =| repressed expression, --- binding, -+- dissociation, ..> indirect effect, -/- lost interaction, ... state change.
* NFS1 -> MPST/TST
* MPST/TST -> MOCS3
* NFS1 -> MOCS3
* URM1 -> MOCS3
* 104072158 [MOCS2B] --- MOCS3; 104078011 [MOCS2A]

Genes:
* NFS1 (104070852): cysteine desulfurase, mitochondrial [K04487; EC 2.8.1.7]
* MPST (104074074): 3-mercaptopyruvate sulfurtransferase isoform X1 [K01011; EC 2.8.1.1, 2.8.1.2]
* TST (104076558): thiosulfate sulfurtransferase [K01011; EC 2.8.1.1, 2.8.1.2]
* URM1 (104075001): ubiquitin-related modifier 1 [K12161]
* MOCS3 (104069299): adenylyltransferase and sulfurtransferase MOCS3 [K11996; EC 2.7.7.80, 2.8.1.11]
* 104078011: molybdopterin synthase sulfur carrier subunit-like [K21232]
* 104072158: molybdopterin synthase catalytic subunit [K03635; EC 2.8.1.12]

This pathway is Sulfur relay system - Fulmarus glacialis (Northern fulmar).
KEGG pathway fga04122
Class: Genetic Information Processing > Folding, sorting and degradation
